Pathway: Lysine biosynthesis - Alkalilimnicola ehrlichii
KEGG pathway aeh00300
Organism: Alkalilimnicola ehrlichii (Prokaryotes > Bacteria > other Gammaproteobacteria > Alkalilimnicola)
The steps and any description are KEGG's general ones. This genome's genes are matched to them by orthology.
Class: Metabolism > Amino acid metabolism

Lysine biosynthesis, succinyl-DAP pathway, aspartate => lysine (module M00016, complete in this genome):
(1) L-Aspartate => 4-Phospho-L-aspartate. ATP + L-Aspartate <=> ADP + 4-Phospho-L-aspartate (R00480, EC 2.7.2.4). Catalysed by aspartate kinase: Mlg_1480.
(2) 4-Phospho-L-aspartate => L-Aspartate 4-semialdehyde. L-Aspartate 4-semialdehyde + Orthophosphate + NADP+ <=> 4-Phospho-L-aspartate + NADPH + H+ (R02291, EC 1.2.1.11). Catalysed by aspartate-semialdehyde dehydrogenase: Mlg_1231.
(3) L-Aspartate 4-semialdehyde => (2S,4S)-4-Hydroxy-2,3,4,5-tetrahydrodipicolinate. L-Aspartate 4-semialdehyde + Pyruvate <=> (2S,4S)-4-Hydroxy-2,3,4,5-tetrahydrodipicolinate + H2O (R10147, EC 4.3.3.7). Catalysed by 4-hydroxy-tetrahydrodipicolinate synthase: Mlg_2476.
(4) (2S,4S)-4-Hydroxy-2,3,4,5-tetrahydrodipicolinate => 2,3,4,5-Tetrahydrodipicolinate. 2,3,4,5-Tetrahydrodipicolinate + NAD+ + H2O <=> (2S,4S)-4-Hydroxy-2,3,4,5-tetrahydrodipicolinate + NADH + H+ (R04198, EC 1.17.1.8). Catalysed by 4-hydroxy-tetrahydrodipicolinate reductase: Mlg_1898. Alternatively: 2,3,4,5-Tetrahydrodipicolinate + NADP+ + H2O <=> (2S,4S)-4-Hydroxy-2,3,4,5-tetrahydrodipicolinate + NADPH + H+ (R04199, EC 1.17.1.8). Catalysed by 4-hydroxy-tetrahydrodipicolinate reductase: Mlg_1898.
(5) 2,3,4,5-Tetrahydrodipicolinate => N-Succinyl-2-L-amino-6-oxoheptanedioate. Succinyl-CoA + 2,3,4,5-Tetrahydrodipicolinate + H2O <=> CoA + N-Succinyl-2-L-amino-6-oxoheptanedioate (R04365, EC 2.3.1.117). Catalysed by 2,3,4,5-tetrahydropyridine-2,6-dicarboxylate N-succinyltransferase: Mlg_1867.
(6) N-Succinyl-2-L-amino-6-oxoheptanedioate <=> N-Succinyl-LL-2,6-diaminoheptanedioate. N-Succinyl-LL-2,6-diaminoheptanedioate + 2-Oxoglutarate <=> N-Succinyl-2-L-amino-6-oxoheptanedioate + L-Glutamate (R04475, EC 2.6.1.17). Catalysed by acetylornithine/N-succinyldiaminopimelate aminotransferase: Mlg_1102; N-succinyldiaminopimelate aminotransferase: Mlg_1866.
(7) N-Succinyl-LL-2,6-diaminoheptanedioate => LL-2,6-Diaminoheptanedioate. N-Succinyl-LL-2,6-diaminoheptanedioate + H2O <=> Succinate + LL-2,6-Diaminoheptanedioate (R02734, EC 3.5.1.18). Catalysed by succinyl-diaminopimelate desuccinylase: Mlg_1868.
(8) LL-2,6-Diaminoheptanedioate <=> meso-2,6-Diaminoheptanedioate (R02735, EC 5.1.1.7). Catalysed by diaminopimelate epimerase: Mlg_0061.
(9) meso-2,6-Diaminoheptanedioate => L-Lysine. meso-2,6-Diaminoheptanedioate <=> L-Lysine + CO2 (R00451, EC 4.1.1.20). Catalysed by diaminopimelate decarboxylase: Mlg_0209, Mlg_0126.

Further reactions:
* meso-2,6-Diaminoheptanedioate => UDP-N-acetylmuramoyl-L-alanyl-gamma-D-glutamyl-meso-2,6-diaminopimelate. ATP + UDP-N-acetylmuramoyl-L-alanyl-D-glutamate + meso-2,6-Diaminoheptanedioate <=> ADP + Orthophosphate + UDP-N-acetylmuramoyl-L-alanyl-gamma-D-glutamyl-meso-2,6-diaminopimelate (R02788, EC 6.3.2.13). Catalysed by UDP-N-acetylmuramoyl-L-alanyl-D-glutamate--2,6-diaminopimelate ligase: Mlg_2198.
* UDP-N-acetylmuramoyl-L-alanyl-gamma-D-glutamyl-meso-2,6-diaminopimelate => UDP-N-acetylmuramoyl-L-alanyl-D-glutamyl-6-carboxy-L-lysyl-D-alanyl-D-alanine. ATP + UDP-N-acetylmuramoyl-L-alanyl-gamma-D-glutamyl-meso-2,6-diaminopimelate + D-Alanyl-D-alanine <=> ADP + Orthophosphate + UDP-N-acetylmuramoyl-L-alanyl-D-glutamyl-6-carboxy-L-lysyl-D-alanyl-D-alanine (R04617, EC 6.3.2.10). Catalysed by UDP-N-acetylmuramoyl-tripeptide--D-alanyl-D-alanine ligase: Mlg_2197.
* L-Homoserine <=> L-Aspartate 4-semialdehyde. L-Homoserine + NAD+ <=> L-Aspartate 4-semialdehyde + NADH + H+ (R01773, EC 1.1.1.3). Catalysed by homoserine dehydrogenase: Mlg_1822.
* L-Homoserine <=> L-Aspartate 4-semialdehyde. L-Homoserine + NADP+ <=> L-Aspartate 4-semialdehyde + NADPH + H+ (R01775, EC 1.1.1.3). Catalysed by homoserine dehydrogenase: Mlg_1822.

Modules complete in this genome:
* Lysine biosynthesis, succinyl-DAP pathway, aspartate => lysine (M00016)
